A KEGG organism pathway
Organism: Portunus trituberculatus (swimming crab) (Eukaryotes > Animals > other Arthropods > Crustaceans)
Derived from the reference map by orthology, which does not show that the pathway is active here.

Reactions
- (1R,2S)-Naphthalene 1,2-oxide => (1R)-Hydroxy-(2R)-glutathionyl-1,2-dihydronaphthalene. (1R,2S)-Naphthalene 1,2-oxide + Glutathione <=> (1R)-Hydroxy-(2R)-glutathionyl-1,2-dihydronaphthalene (R07002, EC 2.5.1.18). Catalysed by glutathione S-transferase: 123501884, 123508408, 123508641, 123512641, 123512668, GstT3 (123514992), 123515453, 123519997; prostaglandin-H2 D-isomerase / glutathione transferase: 123499744, 123500006, 123500170, 123505572; glutathione S-transferase kappa 1: 123507631, 123507876.
- 1,2-Dihydronaphthalene-1,2-diol => Naphthalene-1,2-diol. 1,2-Dihydronaphthalene-1,2-diol + NADP+ <=> Naphthalene-1,2-diol + NADPH + H+ (R07015, EC 1.3.1.20). Catalysed by dihydrodiol dehydrogenase / D-xylose 1-dehydrogenase (NADP): 123506622, 123506623, 123511170.
- (1S,2R)-Naphthalene 1,2-oxide => (1R)-Glutathionyl-(2R)-hydroxy-1,2-dihydronaphthalene. (1S,2R)-Naphthalene 1,2-oxide + Glutathione <=> (1R)-Glutathionyl-(2R)-hydroxy-1,2-dihydronaphthalene (R07003, EC 2.5.1.18). Catalysed by glutathione S-transferase: 123501884, 123508408, 123508641, 123512641, 123512668, GstT3, 123515453, 123519997; prostaglandin-H2 D-isomerase / glutathione transferase: 123499744, 123500006, 123500170, 123505572; glutathione S-transferase kappa 1: 123507631, 123507876.
- (1S,2R)-Naphthalene 1,2-oxide => (1S)-Hydroxy-(2S)-glutathionyl-1,2-dihydronaphthalene. (1S,2R)-Naphthalene 1,2-oxide + Glutathione <=> (1S)-Hydroxy-(2S)-glutathionyl-1,2-dihydronaphthalene (R07004, EC 2.5.1.18). Catalysed by glutathione S-transferase: 123501884, 123508408, 123508641, 123512641, 123512668, GstT3, 123515453, 123519997; prostaglandin-H2 D-isomerase / glutathione transferase: 123499744, 123500006, 123500170, 123505572; glutathione S-transferase kappa 1: 123507631, 123507876.
- 1-Nitronaphthalene-7,8-oxide => 1-Nitro-7-hydroxy-8-glutathionyl-7,8-dihydronaphthalene. 1-Nitronaphthalene-7,8-oxide + Glutathione <=> 1-Nitro-7-hydroxy-8-glutathionyl-7,8-dihydronaphthalene (R07023, EC 2.5.1.18). Catalysed by glutathione S-transferase: 123501884, 123508408, 123508641, 123512641, 123512668, GstT3, 123515453, 123519997; prostaglandin-H2 D-isomerase / glutathione transferase: 123499744, 123500006, 123500170, 123505572; glutathione S-transferase kappa 1: 123507631, 123507876.
- 1-Nitronaphthalene-7,8-oxide => 1-Nitro-7-glutathionyl-8-hydroxy-7,8-dihydronaphthalene. 1-Nitronaphthalene-7,8-oxide + Glutathione <=> 1-Nitro-7-glutathionyl-8-hydroxy-7,8-dihydronaphthalene (R07024, EC 2.5.1.18). Catalysed by glutathione S-transferase: 123501884, 123508408, 123508641, 123512641, 123512668, GstT3, 123515453, 123519997; prostaglandin-H2 D-isomerase / glutathione transferase: 123499744, 123500006, 123500170, 123505572; glutathione S-transferase kappa 1: 123507631, 123507876.
- 1-Nitronaphthalene-5,6-oxide => 1-Nitro-5-hydroxy-6-glutathionyl-5,6-dihydronaphthalene. 1-Nitronaphthalene-5,6-oxide + Glutathione <=> 1-Nitro-5-hydroxy-6-glutathionyl-5,6-dihydronaphthalene (R07025, EC 2.5.1.18). Catalysed by glutathione S-transferase: 123501884, 123508408, 123508641, 123512641, 123512668, GstT3, 123515453, 123519997; prostaglandin-H2 D-isomerase / glutathione transferase: 123499744, 123500006, 123500170, 123505572; glutathione S-transferase kappa 1: 123507631, 123507876.
- 1-Nitronaphthalene-5,6-oxide => 1-Nitro-5-glutathionyl-6-hydroxy-5,6-dihydronaphthalene. 1-Nitronaphthalene-5,6-oxide + Glutathione <=> 1-Nitro-5-glutathionyl-6-hydroxy-5,6-dihydronaphthalene (R07026, EC 2.5.1.18). Catalysed by glutathione S-transferase: 123501884, 123508408, 123508641, 123512641, 123512668, GstT3, 123515453, 123519997; prostaglandin-H2 D-isomerase / glutathione transferase: 123499744, 123500006, 123500170, 123505572; glutathione S-transferase kappa 1: 123507631, 123507876.
- Bromobenzene-3,4-oxide => 3,4-Dihydro-3-hydroxy-4-S-glutathionyl bromobenzene. Bromobenzene-3,4-oxide + Glutathione <=> 3,4-Dihydro-3-hydroxy-4-S-glutathionyl bromobenzene (R07069, EC 2.5.1.18). Catalysed by glutathione S-transferase: 123501884, 123508408, 123508641, 123512641, 123512668, GstT3, 123515453, 123519997; prostaglandin-H2 D-isomerase / glutathione transferase: 123499744, 123500006, 123500170, 123505572; glutathione S-transferase kappa 1: 123507631, 123507876.
- Bromobenzene-2,3-oxide => 2,3-Dihydro-2-S-glutathionyl-3-hydroxy bromobenzene. Bromobenzene-2,3-oxide + Glutathione <=> 2,3-Dihydro-2-S-glutathionyl-3-hydroxy bromobenzene (R07070, EC 2.5.1.18). Catalysed by glutathione S-transferase: 123501884, 123508408, 123508641, 123512641, 123512668, GstT3, 123515453, 123519997; prostaglandin-H2 D-isomerase / glutathione transferase: 123499744, 123500006, 123500170, 123505572; glutathione S-transferase kappa 1: 123507631, 123507876.
- Benzo[a]pyrene-7,8-dihydrodiol => 7,8-Dihydro-7-hydroxy-8-S-glutathionyl-benzo[a]pyrene. Benzo[a]pyrene-7,8-dihydrodiol + Glutathione <=> 7,8-Dihydro-7-hydroxy-8-S-glutathionyl-benzo[a]pyrene + H2O (R07084, EC 2.5.1.18). Catalysed by glutathione S-transferase: 123501884, 123508408, 123508641, 123512641, 123512668, GstT3, 123515453, 123519997; prostaglandin-H2 D-isomerase / glutathione transferase: 123499744, 123500006, 123500170, 123505572; glutathione S-transferase kappa 1: 123507631, 123507876.
- Benzo[a]pyrene-4,5-oxide => 4,5-Dihydro-4-hydroxy-5-S-glutathionyl-benzo[a]pyrene. Benzo[a]pyrene-4,5-oxide + Glutathione <=> 4,5-Dihydro-4-hydroxy-5-S-glutathionyl-benzo[a]pyrene (R07083, EC 2.5.1.18). Catalysed by glutathione S-transferase: 123501884, 123508408, 123508641, 123512641, 123512668, GstT3, 123515453, 123519997; prostaglandin-H2 D-isomerase / glutathione transferase: 123499744, 123500006, 123500170, 123505572; glutathione S-transferase kappa 1: 123507631, 123507876.
- 2,2-Dichloroacetaldehyde => S-(2,2-Dichloro-1-hydroxy)ethyl glutathione. 2,2-Dichloroacetaldehyde + Glutathione <=> S-(2,2-Dichloro-1-hydroxy)ethyl glutathione (R07091, EC 2.5.1.18). Catalysed by glutathione S-transferase: 123501884, 123508408, 123508641, 123512641, 123512668, GstT3, 123515453, 123519997; prostaglandin-H2 D-isomerase / glutathione transferase: 123499744, 123500006, 123500170, 123505572; glutathione S-transferase kappa 1: 123507631, 123507876.
- 1,1-Dichloroethylene epoxide => 2-(S-Glutathionyl)acetyl chloride. 1,1-Dichloroethylene epoxide + Glutathione <=> 2-(S-Glutathionyl)acetyl chloride + Hydrochloric acid (R07092, EC 2.5.1.18). Catalysed by glutathione S-transferase: 123501884, 123508408, 123508641, 123512641, 123512668, GstT3, 123515453, 123519997; prostaglandin-H2 D-isomerase / glutathione transferase: 123499744, 123500006, 123500170, 123505572; glutathione S-transferase kappa 1: 123507631, 123507876.
- 2-(S-Glutathionyl)acetyl chloride => 2-(S-Glutathionyl)acetyl glutathione. 2-(S-Glutathionyl)acetyl chloride + Glutathione <=> 2-(S-Glutathionyl)acetyl glutathione + Hydrochloric acid (R07094, EC 2.5.1.18). Catalysed by glutathione S-transferase: 123501884, 123508408, 123508641, 123512641, 123512668, GstT3, 123515453, 123519997; prostaglandin-H2 D-isomerase / glutathione transferase: 123499744, 123500006, 123500170, 123505572; glutathione S-transferase kappa 1: 123507631, 123507876.
- Chloroacetyl chloride => S-(2-Chloroacetyl)glutathione. Chloroacetyl chloride + Glutathione <=> S-(2-Chloroacetyl)glutathione + Hydrochloric acid (R07093, EC 2.5.1.18). Catalysed by glutathione S-transferase: 123501884, 123508408, 123508641, 123512641, 123512668, GstT3, 123515453, 123519997; prostaglandin-H2 D-isomerase / glutathione transferase: 123499744, 123500006, 123500170, 123505572; glutathione S-transferase kappa 1: 123507631, 123507876.
- Chloral hydrate => Trichloroacetate. Chloral hydrate + NAD+ <=> Trichloroacetate + NADH + H+ (R07104, EC 1.2.1.5). Catalysed by aldehyde dehydrogenase (NAD(P)+): Aldh-III (123510039), 123510385.
- Chloral hydrate => Trichloroethanol. Chloral hydrate + NADH + H+ <=> Trichloroethanol + NAD+ + H2O (R07105, EC 1.1.1.1). Catalysed by S-(hydroxymethyl)glutathione dehydrogenase / alcohol dehydrogenase: Fdh (123520515).
- Trichloroethanol <=> Trichloroethanol glucuronide. Trichloroethanol + UDP-glucuronate <=> Trichloroethanol glucuronide + UDP (R07106, EC 2.4.1.17). Catalysed by glucuronosyltransferase: 123498964, 123502919, 123508568, 123508570, 123508574, 123508816, 123508956, 123515527.
- Trichloroethene => S-(1,2-Dichlorovinyl)glutathione. Trichloroethene + Glutathione <=> S-(1,2-Dichlorovinyl)glutathione + Hydrochloric acid (R07100, EC 2.5.1.18). Catalysed by glutathione S-transferase: 123501884, 123508408, 123508641, 123512641, 123512668, GstT3, 123515453, 123519997; prostaglandin-H2 D-isomerase / glutathione transferase: 123499744, 123500006, 123500170, 123505572; glutathione S-transferase kappa 1: 123507631, 123507876.
- 2-Bromoacetaldehyde => S-(Formylmethyl)glutathione. 2-Bromoacetaldehyde + Glutathione <=> S-(Formylmethyl)glutathione + Hydrobromic acid (R07116, EC 2.5.1.18). Catalysed by glutathione S-transferase: 123501884, 123508408, 123508641, 123512641, 123512668, GstT3, 123515453, 123519997; prostaglandin-H2 D-isomerase / glutathione transferase: 123499744, 123500006, 123500170, 123505572; glutathione S-transferase kappa 1: 123507631, 123507876.
- 1,2-Dibromoethane => Glutathione episulfonium ion. 1,2-Dibromoethane + Glutathione + H+ <=> Glutathione episulfonium ion + 2 Hydrobromic acid (R07113, EC 2.5.1.18). Catalysed by glutathione S-transferase: 123501884, 123508408, 123508641, 123512641, 123512668, GstT3, 123515453, 123519997; prostaglandin-H2 D-isomerase / glutathione transferase: 123499744, 123500006, 123500170, 123505572; glutathione S-transferase kappa 1: 123507631, 123507876.
- Aflatoxin B1-exo-8,9-epoxide => Aflatoxin B1exo-8,9-epoxide-GSH. Aflatoxin B1-exo-8,9-epoxide + Glutathione <=> Aflatoxin B1exo-8,9-epoxide-GSH (R09409, EC 2.5.1.18). Catalysed by glutathione S-transferase: 123501884, 123508408, 123508641, 123512641, 123512668, GstT3, 123515453, 123519997; prostaglandin-H2 D-isomerase / glutathione transferase: 123499744, 123500006, 123500170, 123505572; glutathione S-transferase kappa 1: 123507631, 123507876.
- 4-(N-Nitrosomethylamino)-1-(3-pyridyl)-1-butanone => 4-(Methylnitrosamino)-1-(3-pyridyl)-1-butanol. 4-(N-Nitrosomethylamino)-1-(3-pyridyl)-1-butanone + NADPH + H+ <=> 4-(Methylnitrosamino)-1-(3-pyridyl)-1-butanol + NADP+ (R09420, EC 1.1.1.184). Catalysed by carbonyl reductase 3: 123516517.
- Links 4-(Methylnitrosamino)-1-(3-pyridyl)-1-butanol and 4-(Methylnitrosamino)-1-(3-pyridyl)-1-butanol glucuronide. 4-(Methylnitrosamino)-1-(3-pyridyl)-1-butanol + UDP-glucuronate <=> 4-(Methylnitrosamino)-1-(3-pyridyl)-1-butanol glucuronide + UDP (R09426, EC 2.4.1.17). Catalysed by glucuronosyltransferase: 123498964, 123502919, 123508568, 123508570, 123508574, 123508816, 123508956, 123515527.
- Links 4-(Methylnitrosamino)-1-(3-pyridyl)-1-butanol and NNAL-N-glucuronide. 4-(Methylnitrosamino)-1-(3-pyridyl)-1-butanol + UDP-glucuronate <=> NNAL-N-glucuronide + UDP (R09427, EC 2.4.1.17). Catalysed by glucuronosyltransferase: 123498964, 123502919, 123508568, 123508570, 123508574, 123508816, 123508956, 123515527.

The pathway described above: Metabolism of xenobiotics by cytochrome P450 - Portunus trituberculatus (swimming crab)
KEGG pathway ptru00980
Class: Metabolism > Xenobiotics biodegradation and metabolism
